NAD(+) biosynthesis in Actinomadura latina

Class: Cofactor biosynthesis. Proteins placed by automatic annotation (unreviewed entries).

Sub-pathway: iminoaspartate from L-aspartate (oxidase route)
Step 1 of 1: L-aspartate oxidase (EC 1.4.3.16). Genes: HGB48_02935 (A0A846YSH9)
  L-aspartate + O2 = iminosuccinate + H2O2 [RHEA:25876]

Sub-pathway: nicotinate D-ribonucleotide from nicotinate
Step 1 of 1: nicotinate phosphoribosyltransferase (EC 6.3.4.21). Genes: HGB48_23445 (A0A846Z607)
  5-phospho-alpha-D-ribose 1-diphosphate + nicotinate + ATP + H2O = nicotinate beta-D-ribonucleotide + ADP + phosphate + diphosphate [RHEA:36163]

Sub-pathway: quinolinate from L-kynurenine
Step 2 of 3: kynureninase (EC 3.7.1.3). Genes: kynU (HGB48_10500, A0A846YTI3)
  L-kynurenine + H2O = anthranilate + L-alanine + H(+) [RHEA:16813]
  3-hydroxy-L-kynurenine + H2O = 3-hydroxyanthranilate + L-alanine + H(+) [RHEA:25143]
Step 3 of 3: 3-hydroxyanthranilate 3,4-dioxygenase (EC 1.13.11.6). Genes: nbaC (HGB48_10510, A0A846YZG2)
  3-hydroxyanthranilate + O2 = (2Z,4Z)-2-amino-3-carboxymuconate 6-semialdehyde [RHEA:17953]

Sub-pathway: quinolinate from iminoaspartate
Step 1 of 1: quinolinate synthase (EC 2.5.1.72). Genes: nadA (HGB48_22025, A0A846Z7N7)
  iminosuccinate + dihydroxyacetone phosphate = quinolinate + phosphate + 2 H2O + H(+) [RHEA:25888]

Sub-pathway: nicotinate D-ribonucleotide from quinolinate
Step 1 of 1: nicotinate-nucleotide diphosphorylase (carboxylating) (EC 2.4.2.19). Genes: HGB48_02930 (A0A846YWY1)
  nicotinate beta-D-ribonucleotide + CO2 + diphosphate = quinolinate + 5-phospho-alpha-D-ribose 1-diphosphate + 2 H(+) [RHEA:12733]

Sub-pathway: deamido-NAD(+) from nicotinate D-ribonucleotide
Step 1 of 1: nicotinate-nucleotide adenylyltransferase (EC 2.7.7.18). Genes: nadD (HGB48_23850, A0A846Z1I8)
  nicotinate beta-D-ribonucleotide + ATP + H(+) = deamido-NAD(+) + diphosphate [RHEA:22860]

Sub-pathway: NAD(+) from deamido-NAD(+) (L-Gln route)
Step 1 of 1: NAD(+) synthase (glutamine-hydrolyzing) (EC 6.3.5.1). Genes: nadE (HGB48_28540, A0A846Z5W4)
  deamido-NAD(+) + L-glutamine + ATP + H2O = L-glutamate + AMP + diphosphate + NAD(+) + H(+) [RHEA:24384]
